Trehalose biosynthesis in Enterobacter cloacae subsp. cloacae ATCC 13047

Class: Glycan biosynthesis. Proteins placed by automatic annotation (unreviewed entries).

Member: alpha,alpha-trehalose-phosphate synthase (UDP-forming) (EC 2.4.1.15). Genes: otsA (ECL_01398, A0A0H3CK57)
  D-glucose 6-phosphate + UDP-alpha-D-glucose = alpha,alpha-trehalose 6-phosphate + UDP + H(+) [RHEA:18889]
Member: trehalose-phosphatase (EC 3.1.3.12). Genes: otsB (ECL_01397, A0A0H3CIH4)
  alpha,alpha-trehalose 6-phosphate + H2O = alpha,alpha-trehalose + phosphate [RHEA:23420]
Other members. Genes: ECL_01949 (A0A0H3CJP2)
